Organism: Solanum tuberosum
Source: MapMan bin assignment (PLAZA 5.0)

Genes assigned to this bin (5):
LOC102605614 LOC102591539 LOC102589321 LOC102579446 LOC102605189

MapMan bin: Nutrient uptake > nitrogen assimilation > aspartate aminotransferase
Identifier: 25.1.6
Parent bin: Nutrient uptake > nitrogen assimilation
